O-Antigen repeat unit biosynthesis - Bacillus atrophaeus
KEGG pathway bae00542
Organism: Bacillus atrophaeus (Prokaryotes > Bacteria > Bacilli > Bacillus)
The steps and any description are KEGG's general ones. This genome's genes are matched to them by orthology.
Class: Metabolism > Glycan biosynthesis and metabolism

O-antigen is a repetitive glycan polymer synthesized as the most variable part in the lipopolysaccharide (LPS) biosynthesis (map00541). Structural diversity of O-antigen repeat units results from genetic diversity as summarized here for completely sequenced Escherichia coli genomes, many of which are for pathogenic strains.

## Genes
- BATR1942_15660: TagO [K02851; EC 2.7.8.33, 2.7.8.35]
